L-proline biosynthesis in Psychrobacter aquaticus CMS 56

Class: Amino-acid biosynthesis. Proteins placed by automatic annotation (unreviewed entries).

Sub-pathway: L-glutamate 5-semialdehyde from L-glutamate
Step 1 of 2: glutamate 5-kinase (EC 2.7.2.11). Genes: proB (M917_2390, U4T8L5)
  L-glutamate + ATP = L-glutamyl 5-phosphate + ADP [RHEA:14877]
Step 2 of 2: glutamate-5-semialdehyde dehydrogenase (EC 1.2.1.41). Genes: proA (M917_1714, U4T2Y6)
  L-glutamate 5-semialdehyde + phosphate + NADP(+) = L-glutamyl 5-phosphate + NADPH + H(+) [RHEA:19541]

Sub-pathway: L-proline from L-glutamate 5-semialdehyde
Step 1 of 1: pyrroline-5-carboxylate reductase (EC 1.5.1.2). Genes: proC (M917_1358, U4T656)
  L-proline + NAD(+) = (S)-1-pyrroline-5-carboxylate + NADH + 2 H(+) [RHEA:14105]
  L-proline + NADP(+) = (S)-1-pyrroline-5-carboxylate + NADPH + 2 H(+) [RHEA:14109]
